# Protein biosynthesis > translation elongation > eEF5 poly-P/G elongation factor activity > regulatory eEF5 hypusination > deoxyhypusine synthase

Organism: Secale cereale
Source: MapMan bin assignment (PLAZA 5.0)

Genes assigned to this bin (6):
- GWHGASIY043379
- GWHGASIY042741
- GWHGASIY028159
- GWHGASIY042350
- GWHGASIY033221
- GWHGASIY042792

Identifier: 17.5.3.2.1
Parent bin: Protein biosynthesis > translation elongation > eEF5 poly-P/G elongation factor activity > regulatory eEF5 hypusination
